Tricarboxylic acid cycle in Pseudomonas moraviensis

Class: Carbohydrate metabolism. Proteins placed by automatic annotation (unreviewed entries).

Sub-pathway: succinate from succinyl-CoA (ligase route)
Step 1 of 1: succinate--CoA ligase (ADP-forming) (EC 6.2.1.5); succinate--CoA ligase (GDP-forming) (EC 6.2.1.4). Genes: sucC (CKQ80_05210, A0A2A2PGW7), sucD (CKQ80_05205, A0A2A2PHJ6)
  succinate + ATP + CoA = succinyl-CoA + ADP + phosphate [RHEA:17661]
  GTP + succinate + CoA = succinyl-CoA + GDP + phosphate [RHEA:22120]

Sub-pathway: fumarate from succinate (eukaryal route)
Step 1 of 1: succinate dehydrogenase (EC 1.3.5.1). Genes: CKQ80_05235 (A0A2A2PGC1)
  a quinone + succinate = fumarate + a quinol [RHEA:40523]

Sub-pathway: (S)-malate from fumarate
Step 1 of 1: fumarate hydratase (EC 4.2.1.2). Genes: aspA (CKQ80_09170, A0A2A2PJ42), fumC (CKQ80_22335, A0A2A2PR45)
  (S)-malate = fumarate + H2O [RHEA:12460]

Sub-pathway: oxaloacetate from (S)-malate (quinone route)
Step 1 of 1: malate dehydrogenase (quinone) (EC 1.1.5.4). Genes: mqo (CKQ80_19125, A0A2A2PQ14), mqo (CKQ80_25025, A0A2A2PSP0)
  (S)-malate + a quinone = a quinol + oxaloacetate [RHEA:46012]

Sub-pathway: isocitrate from oxaloacetate
Step 1 of 2: citrate synthase (unknown stereospecificity) (EC 2.3.3.16); citrate (Si)-synthase (EC 2.3.3.1). Genes: gltA (CKQ80_05250, A0A1Q3I613)
  oxaloacetate + acetyl-CoA + H2O = citrate + CoA + H(+) [RHEA:16845]
Step 1 of 2: citrate synthase (unknown stereospecificity) (EC 2.3.3.16); citrate (Si)-synthase (EC 2.3.3.1); 2-methylcitrate synthase (EC 2.3.3.5). Genes: CKQ80_04475 (A0A2A2PFZ2)
  oxaloacetate + acetyl-CoA + H2O = citrate + CoA + H(+) [RHEA:16845]
  propanoyl-CoA + oxaloacetate + H2O = (2S,3S)-2-methylcitrate + CoA + H(+) [RHEA:23780]
Step 2 of 2: aconitate hydratase (EC 4.2.1.3). Genes: acnA (CKQ80_23280, A0A2A2PRL0)
  citrate = D-threo-isocitrate [RHEA:10336]
Step 2 of 2: aconitate hydratase (EC 4.2.1.3); 2-methylisocitrate dehydratase (EC 4.2.1.99). Genes: acnB (CKQ80_25660, A0A2A2PSU7)
  citrate = D-threo-isocitrate [RHEA:10336]
  (2S,3R)-3-hydroxybutane-1,2,3-tricarboxylate = 2-methyl-cis-aconitate + H2O [RHEA:17941]

Not placed at a step:
Other members. Genes: sdhD (CKQ80_05240, A0A2A2PGZ1)
